# Carbon fixation pathways in prokaryotes - Neptunomonas concharum
KEGG pathway ncu00720
Organism: Neptunomonas concharum (Prokaryotes > Bacteria > other Gammaproteobacteria > Neptunomonas)
Derived from the reference map by orthology, which does not show that the pathway is active here.
Class: Metabolism > Energy metabolism

Carbon fixation is an important pathway for autotrophs living in various environments. Plants and cyanobacteria fix CO2 as organic compounds using solar energy mainly by the reductive pentose phosphate cycle (also called Calvin cycle, Calvin-Benson cycle, or Calvin-Benson-Bassham cycle). There are, at least, five additional carbon fixation pathways known to exist in autotrophic bacteria and archaea, which differ in reducing compounds, energy source, and oxygen sensitivity of enzymes. (i) The reductive citric acid cycle (Arnon-Buchanan cycle) is found in microaerophiles and anaerobes, such as green sulfur bacteria. In one complete turn of this cycle, four molecules of CO2 are fixed by the enzymes that are sensitive to oxygen, resulting in the production of one molecule of oxaloacetate, which is itself an intermediate of the cycle. (ii) The reductive acetyl-CoA pathway (Wood-Ljungdahl pathway) is found in strictly anaerobic bacteria and archaea (Proteobacteria, Planctomycetes, Spirochaetes, and Euryarchaeota), some of which are methane-forming. A bifunctional enzyme, carbon monoxide dehydrogenase/acetyl-CoA synthase, catalyzes the reactions from CO2 to CO and from CO2 to a methyl group, and then to generate acetyl-CoA. (iii) The 3-hydroxypropionate bicycle is found in some green non-sulphur bacteria of the family Chloroflexaceae. In one complete turn of this bicycle, three molecules of bicarbonate are converted into one molecule of pyruvate. In addition, this bicycle provides the secondary benefit of useful intermediates for biosynthesis: acetyl-CoA, glyoxylate, and succinyl-CoA. (iv) The hydroxypropionate-hydroxybutyrate cycle is found in aerobic Crenarchaeota, Acidianus, Metallosphaera, and Sulfolobales. Some of the intermediates and the carboxylation reactions are the same as in the 3-hydroxypropionate bicycle. One complete turn of this cycle generates two molecules of acetyl-CoA, one of which is reutilized in the the cycle and the other is removed for cell material biosynthesis. (v) The dicarboxylate-hydroxybutyrate cycle was named after its intermediates: succinate (a kind of dicarboxylate) and hydroxybutyrate. This cycle has been found only in Ignicoccus hospitals, a strictly anaerobic hyperthermophilic archaea. Recent genome study suggests that this cycle may exist in Desulfurococcales (to which Ignicoccus belongs) and Thermoproteales (a taxon close to the origin of archaea). The first half of the cycle, from acetyl-CoA to succinate-CoA, corresponds to the reductive citric acid cycle and the latter half of the cycle, from succinate-CoA to two molecules of acetyl-CoA, corresponds to the hydroxypropionate-hydroxybutyrate cycle.

Phosphate acetyltransferase-acetate kinase pathway, acetyl-CoA => acetate (module M00579, complete in this genome):
1) Acetyl-CoA <=> Acetyl phosphate. Acetyl-CoA + Orthophosphate <=> CoA + Acetyl phosphate (R00230, EC 2.3.1.8). Catalysed by phosphate acetyltransferase: F0U83_13285.
2) Acetyl phosphate <=> Acetate. ATP + Acetate <=> ADP + Acetyl phosphate (R00315, EC 2.7.2.1). Catalysed by acetate kinase: F0U83_13290.

Reductive citrate cycle (Arnon-Buchanan cycle) (module M00173, partly present):
1) Acetyl-CoA => Pyruvate. 2 Reduced ferredoxin + Acetyl-CoA + CO2 + 2 H+ <=> 2 Oxidized ferredoxin + Pyruvate + CoA (R01196, EC 1.2.7.1). Catalysed by pyruvate-ferredoxin/flavodoxin oxidoreductase: nifJ (F0U83_00190). Alternatively: Pyruvate + CoA + Oxidized flavodoxin <=> Acetyl-CoA + CO2 + Reduced flavodoxin (R10866, EC 1.2.8.1). Catalysed by pyruvate-ferredoxin/flavodoxin oxidoreductase: nifJ.
2) Pyruvate => Phosphoenolpyruvate. ATP + Pyruvate + H2O <=> AMP + Phosphoenolpyruvate + Orthophosphate (R00199, EC 2.7.9.2). Catalysed by pyruvate, water dikinase: ppsA (F0U83_07355).
3) Phosphoenolpyruvate => Oxaloacetate. Orthophosphate + Oxaloacetate <=> H2O + Phosphoenolpyruvate + CO2 (R00345, EC 4.1.1.31). Catalysed by phosphoenolpyruvate carboxylase: F0U83_13345.
4) Oxaloacetate => (S)-Malate. (S)-Malate + NAD+ <=> Oxaloacetate + NADH + H+ (R00342, EC 1.1.1.37). Catalysed by malate dehydrogenase: F0U83_10110.
5) (S)-Malate <=> Fumarate. (S)-Malate <=> Fumarate + H2O (R01082, EC 4.2.1.2). Catalysed by fumarate hydratase, class I: F0U83_12045.
6) Fumarate <=> Succinate. Quinone + Succinate <=> Hydroquinone + Fumarate (R02164, EC 1.3.5.1). Catalysed by succinate dehydrogenase flavoprotein subunit: F0U83_05655; succinate dehydrogenase iron-sulfur subunit: F0U83_05660; succinate dehydrogenase cytochrome b subunit: sdhC (F0U83_05645); succinate dehydrogenase membrane anchor subunit: sdhD (F0U83_05650).
7) Succinate => Succinyl-CoA. ATP + Succinate + CoA <=> ADP + Orthophosphate + Succinyl-CoA (R00405, EC 6.2.1.5). Catalysed by succinyl-CoA synthetase alpha subunit: sucD (F0U83_05685); succinyl-CoA synthetase beta subunit: sucC (F0U83_05680).
8) Succinyl-CoA => 2-Oxoglutarate. Reaction R01197. No gene is listed for this step.
9) 2-Oxoglutarate => Isocitrate. Isocitrate + NADP+ <=> 2-Oxoglutarate + CO2 + NADPH + H+ (R00267, EC 1.1.1.42). Catalysed by isocitrate dehydrogenase: F0U83_10465.
10) Isocitrate => cis-Aconitate. Isocitrate <=> cis-Aconitate + H2O (R01900, EC 4.2.1.3). Catalysed by aconitate hydratase 2 / 2-methylisocitrate dehydratase: acnB (F0U83_08360).
11) cis-Aconitate => Citrate. Citrate <=> cis-Aconitate + H2O (R01325, EC 4.2.1.3). Catalysed by aconitate hydratase 2 / 2-methylisocitrate dehydratase: acnB.
12) Citrate => (3S)-Citryl-CoA. Reaction R01322. No gene is listed for this step.
13) (3S)-Citryl-CoA => Oxaloacetate + Acetyl-CoA. Reaction R00354. No gene is listed for this step.

Further reactions:
* Acetyl-CoA => Malonyl-CoA. ATP + Acetyl-CoA + HCO3- <=> ADP + Orthophosphate + Malonyl-CoA (R00742, EC 6.4.1.2). Catalysed by acetyl-CoA carboxylase, biotin carboxylase subunit: accC (F0U83_13180); acetyl-CoA carboxylase carboxyl transferase subunit alpha: accA (F0U83_02835); acetyl-CoA carboxylase carboxyl transferase subunit beta: F0U83_09655; acetyl-CoA carboxylase biotin carboxyl carrier protein: F0U83_13175.
* Acetoacetyl-CoA => Acetyl-CoA. 2 Acetyl-CoA <=> CoA + Acetoacetyl-CoA (R00238, EC 2.3.1.9). Catalysed by acetyl-CoA C-acetyltransferase: F0U83_05085, F0U83_06955, F0U83_14400, F0U83_15185.
* 10-Formyltetrahydrofolate => 5,10-Methenyltetrahydrofolate. 5,10-Methenyltetrahydrofolate + H2O <=> 10-Formyltetrahydrofolate + H+ (R01655, EC 3.5.4.9). Catalysed by methylenetetrahydrofolate dehydrogenase (NADP+) / methenyltetrahydrofolate cyclohydrolase: folD (F0U83_09305).
* 5,10-Methenyltetrahydrofolate => 5,10-Methylenetetrahydrofolate. 5,10-Methylenetetrahydrofolate + NADP+ <=> 5,10-Methenyltetrahydrofolate + NADPH (R01220, EC 1.5.1.5). Catalysed by methylenetetrahydrofolate dehydrogenase (NADP+) / methenyltetrahydrofolate cyclohydrolase: folD.
* Acetate => Acetyl-CoA. ATP + Acetate + CoA <=> AMP + Diphosphate + Acetyl-CoA (R00235, EC 6.2.1.1). Catalysed by acetyl-CoA synthetase: acs (F0U83_03210), F0U83_08615, F0U83_14635.

Modules complete in this genome:
* Phosphate acetyltransferase-acetate kinase pathway, acetyl-CoA => acetate (M00579)
